Sp_052630_emjn targets
Spinacia oleracea, PlantRegMap

Method: promoter scan with the factor's binding motif, no further support

Genes with the motif in their promoter (793):
Sp_000710_hroc, Sp_000770_yiis, Sp_001180_nkdz, Sp_001190_asmz, Sp_001280_ojoj, Sp_001320_zqgm, Sp_001520_mpcs, Sp_002271z81, Sp_002540_pmhp, Sp_002640_ghwy, Sp_003061z107, Sp_003441z110, Sp_004870_ngmz, Sp_005060_cahi, Sp_005190_kkjm, Sp_005290_yuzh, Sp_005331z186, Sp_005331z188, Sp_005341z262, Sp_005341z275, Sp_005351z350, Sp_005351z351, Sp_005351z360, Sp_005351z369, Sp_005351z371,
Sp_005550_fjmj, Sp_005580_xorc, Sp_005860_fgmk, Sp_006751z416, Sp_007560_tfun, Sp_008010_meew, Sp_008450_hemf, Sp_008501z478, Sp_008790_mkud, Sp_008870_juzt, Sp_009440_zpfg, Sp_009810_mgmk, Sp_009880_heas, Sp_010050_yanz, Sp_010191z533, Sp_010320_cysc, Sp_010421z546, Sp_010470_qjmi, Sp_010750_ojck, Sp_010760_kenw, Sp_011010_pdgt, Sp_011270_tqcr, Sp_011711z598, Sp_012020_wqqs, Sp_012390_chhd,
Sp_012670_dutr, Sp_013100_qerk, Sp_013101z642, Sp_013680_zigk, Sp_013940_peni, Sp_013991z676, Sp_014360_rqos, Sp_014380_pjhe, Sp_014560_mxdg, Sp_014780_szhk, Sp_015000_rfif, Sp_015030_pdzm, Sp_015460_fwky, Sp_015940_kqci, Sp_016311z737, Sp_016460_yeze, Sp_016490_dxhq, Sp_017060_xotm, Sp_017081z762, Sp_017960_audu, Sp_018000_xgtu, Sp_018040_pqxf, Sp_018750_iakx, Sp_019100_mtqx, Sp_019210_pywj,
Sp_019270_ccon, Sp_019360_wfou, Sp_019510_hsmw, Sp_019680_tgon, Sp_019760_gerr, Sp_020000_tejy, Sp_020070_xujw, Sp_020260_hgor, Sp_020420_jnzx, Sp_021220_oais, Sp_022290_sqeq, Sp_022350_qtmf, Sp_022640_nhrm, Sp_023310_ognp, Sp_023341z919, Sp_023400_dngm, Sp_024080_gjrz, Sp_024290_kngr, Sp_024490_etgk, Sp_024670_sfen, Sp_024690_njhx, Sp_024720_unac, Sp_024890_hxda, Sp_025030_qcqx, Sp_025070_smmj,
Sp_025240_cnkm, Sp_025810_ngts, Sp_025960_zetj, Sp_027630_wcwk, Sp_027930_jori, Sp_028050_hqff, Sp_028240_stod, Sp_028590_ntku, Sp_028620_fyij, Sp_029050_ihfa, Sp_029171z1083, Sp_029360_ksmx, Sp_029391z1097, Sp_030200_fzcp, Sp_030470_mrhc, Sp_030960_nrqm, Sp_031050_osoq, Sp_031211z1147, Sp_031330_ioco, Sp_031530_inhm, Sp_032100_wfyo, Sp_032120_jwtg, Sp_032520_zjrj, Sp_033650_qdon, Sp_033880_ogsd,
Sp_033940_zwyp, Sp_034410_wtrm, Sp_034670_xyzf, Sp_034900_myws, Sp_035110_wgdk, Sp_035260_uoqm, Sp_035520_amxx, Sp_036020_cpij, Sp_036110_jeua, Sp_036160_hpnn, Sp_036450_tzms, Sp_036600_urpa, Sp_036650_ptjg, Sp_036750_moji, Sp_037440_wtfu, Sp_037680_fxrq, Sp_039240_ajma, Sp_039650_qmma, Sp_039690_dmow, Sp_040470_ogfw, Sp_040870_rfcw, Sp_040900_eikf, Sp_041260_equt, Sp_041620_oczs, Sp_041790_joup,
Sp_041840_eohx, Sp_042600_zrfx, Sp_042910_wwfp, Sp_042970_zass, Sp_043010_ajko, Sp_043021z1634, Sp_043231z1640, Sp_043330_xkec, Sp_043690_mgim, Sp_044120_gwip, Sp_044760_qkyg, Sp_045050_osjk, Sp_045091z1700, Sp_046001z1717, Sp_046180_yxss, Sp_046670_rgdq, Sp_046901z1740, Sp_048080_tdss, Sp_048410_hsjf, Sp_048670_skjq, Sp_049030_mrjg, Sp_049210_nzhy, Sp_049510_mmiq, Sp_050090_idgi, Sp_050100_pdam,
Sp_050110_uijs, Sp_050210_xoar, Sp_050300_kths, Sp_050460_qzcj, Sp_050590_tryw, Sp_051000_wzcr, Sp_051670_srfo, Sp_051680_fzyk, Sp_052400_iqdo, Sp_052520_hqgd, Sp_052620_kqit, Sp_052810_jqxn, Sp_052820_usow, Sp_053370_xkzq, Sp_053530_qzrt, Sp_053720_eyns, Sp_054790_xkjy, Sp_054910_xowc, Sp_055230_wtkc, Sp_055991z2020, Sp_056381z2032, Sp_056480_egqy, Sp_057020_iign, Sp_057670_uqum, Sp_058280_mmyn,
Sp_058310_drrk, Sp_058400_ecdj, Sp_058470_aory, Sp_059650_orky, Sp_060090_uxqm, Sp_060440_ipmt, Sp_060560_hacn, Sp_060810_zunj, Sp_060870_ayep, Sp_061360_dwsd, Sp_061370_zwyg, Sp_061771z2197, Sp_062520_sqpm, Sp_062701z2228, Sp_062840_qhca, Sp_062850_icuo, Sp_063010_gqfx, Sp_063520_oicx, Sp_063720_coay, Sp_063800_epwr, Sp_064020_rckn, Sp_064131z2273, Sp_064311z2285, Sp_064770_aatd, Sp_065560_taim,
Sp_066280_phhd, Sp_066430_sftq, Sp_066501z2349, Sp_067100_sjgc, Sp_067500_jgex, Sp_067950_ohjy, Sp_068101z2382, Sp_068231z2386, Sp_068430_onuu, Sp_069060_mdte, Sp_069220_pcpn, Sp_069800_ofqf, Sp_070530_eiqd, Sp_070800_gycf, Sp_071060_dmjq, Sp_071410_mruu, Sp_071610_tutq, Sp_071630_wtud, Sp_072031z2523, Sp_072160_kwwr, Sp_072810_wxgo, Sp_072860_urpo, Sp_072910_kmym, Sp_072940_dsst, Sp_073320_jdhp,
Sp_073711z2576, Sp_074030_ntxt, Sp_074350_typp, Sp_076280_oguy, Sp_076500_kscs, Sp_077450_mhmq, Sp_077710_wsnm, Sp_077880_zwgq, Sp_078170_egxj, Sp_078250_ozrq, Sp_078260_mmny, Sp_078430_ccwd, Sp_079010_wfec, Sp_079740_qmqu, Sp_079751z2766, Sp_079901z2780, Sp_080160_dscw, Sp_080170_gawt, Sp_080611z2808, Sp_080630_ycdx, Sp_080980_uqkz, Sp_082070_jdwe, Sp_082200_juke, Sp_082970_tddx, Sp_083250_khdt,
Sp_083461z2961, Sp_083461z2963, Sp_083461z2964, Sp_083490_igqk, Sp_083830_gphx, Sp_083910_knhp, Sp_085500_spky, Sp_085860_dpks, Sp_086500_dijk, Sp_086960_eyrn, Sp_087240_sodh, Sp_087320_osjm, Sp_087430_ujeq, Sp_087760_osnh, Sp_088100_gseq, Sp_088240_iixk, Sp_088370_mfhx, Sp_088610_qrwj, Sp_089080_ymyx, Sp_089610_jihi, Sp_089720_mgkn, Sp_090320_qfne, Sp_090450_azqr, Sp_090460_pfyf, Sp_090540_opgz,
Sp_090680_icpf, Sp_091101z3231, Sp_091160_ruoa, Sp_091210_nnor, Sp_091220_eiot, Sp_091800_qgng, Sp_092311z3278, Sp_092750_jhtq, Sp_092870_jcgx, Sp_093191z3329, Sp_093320_ocme, Sp_093890_mywa, Sp_094070_gdnq, Sp_094140_ykyj, Sp_094220_tgyo, Sp_094281z3374, Sp_094520_rkxn, Sp_094971z3393, Sp_095480_ppsj, Sp_095630_rhjq, Sp_095801z3426, Sp_095850_sdmt, Sp_096090_twmd, Sp_096110_msyz, Sp_096780_twgp,
Sp_097001z3484, Sp_097280_sxre, Sp_097690_yfmn, Sp_098201z3529, Sp_098910_dxje, Sp_098920_reun, Sp_099080_miwo, Sp_099161z3576, Sp_099190_kdyt, Sp_099310_kxha, Sp_099401z3586, Sp_099580_ekde, Sp_099620_dhhx, Sp_099710_djpr, Sp_099740_assk, Sp_100750_wpda, Sp_100820_haof, Sp_101130_qxer, Sp_101140_zwzm, Sp_101320_auij, Sp_102250_ywkf, Sp_102501z3714, Sp_103030_zank, Sp_104201z3781, Sp_104370_tjky,
Sp_104380_perg, Sp_104490_tdoe, Sp_104520_qipm, Sp_104620_okhw, Sp_105070_oxis, Sp_105290_kmjf, Sp_105610_xzmr, Sp_105690_ioxf, Sp_106470_shdg, Sp_107140_wido, Sp_107380_cotx, Sp_107800_nwrm, Sp_108100_erfo, Sp_109380_faao, Sp_109830_says, Sp_111060_ymdp, Sp_111421z4200, Sp_111540_tund, Sp_111960_uieg, Sp_112000_dhwu, Sp_112280_pyyk, Sp_112310_ojpe, Sp_112800_jfpo, Sp_113230_gecx, Sp_113330_kecn,
Sp_114760_ghhw, Sp_114960_gtsx, Sp_115130_uqnn, Sp_115460_rynk, Sp_116090_udts, Sp_117490_wiii, Sp_117790_whqy, Sp_117800_sfon, Sp_117930_mcdr, Sp_118330_asnk, Sp_118530_fefy, Sp_118790_qfwa, Sp_119101z4524, Sp_119290_yxpu, Sp_120250_eyju, Sp_121100_wxyi, Sp_121310_uhco, Sp_121691z4617, Sp_121740_tgsg, Sp_121880_xfpu, Sp_122070_ecfu, Sp_122180_urkc, Sp_122351z4646, Sp_122360_dtqq, Sp_122701z4659,
Sp_122960_mqcz, Sp_123430_incz, Sp_123570_mdjy, Sp_123620_xzhh, Sp_124410_kfnt, Sp_124510_qtir, Sp_124600_suxx, Sp_124870_psse, Sp_124960_hjdg, Sp_125260_gshw, Sp_125410_dxqh, Sp_125611z4758, Sp_126110_qkqu, Sp_126960_awzd, Sp_127091z4823, Sp_127320_zaeh, Sp_127540_qqae, Sp_127681z4860, Sp_127941z4871, Sp_128391z4880, Sp_128510_roix, Sp_128561z4887, Sp_128650_ynpj, Sp_129001z4905, Sp_129450_xnwy,
Sp_129470_imcw, Sp_129780_mqqe, Sp_129950_uwhf, Sp_130220_kdkt, Sp_130370_egdr, Sp_130541z4970, Sp_130550_akce, Sp_131040_omhg, Sp_131210_hggs, Sp_131700_ptos, Sp_132040_kcwz, Sp_132090_fjpm, Sp_132270_dise, Sp_132300_kkej, Sp_132380_dzdg, Sp_133200_ygum, Sp_133280_ntuf, Sp_133460_zrjf, Sp_133560_dkuj, Sp_133741z5104, Sp_133760_uiyp, Sp_134000_joqi, Sp_134020_kazd, Sp_134130_zacg, Sp_134221z5128,
Sp_135550_cusi, Sp_135640_yhpe, Sp_135650_qsfc, Sp_135800_uiwu, Sp_136030_jirr, Sp_136150_sgqj, Sp_136271z5200, Sp_136320_erck, Sp_136480_zeuc, Sp_136560_zghh, Sp_136770_xndp, Sp_136810_pddp, Sp_136960_groi, Sp_137361z5253, Sp_137500_ijxa, Sp_137650_ogcn, Sp_137700_zxdt, Sp_137860_ccnf, Sp_138030_uijg, Sp_138510_cind, Sp_138570_dtxk, Sp_138760_grnt, Sp_139130_aoyu, Sp_139150_rxqn, Sp_139850_gpxs,
Sp_140210_crie, Sp_140271z5390, Sp_140430_jfxp, Sp_140570_niaf, Sp_141110_tori, Sp_141330_juzx, Sp_141541z5455, Sp_142220_tjnn, Sp_142400_umrj, Sp_143110_zjzn, Sp_143380_yymq, Sp_143401z5537, Sp_143590_kekt, Sp_144330_pdzi, Sp_144940_arsc, Sp_145030_gkzz, Sp_145480_mmjx, Sp_145500_citn, Sp_145520_hhou, Sp_146210_zipj, Sp_147441z5749, Sp_147860_royx, Sp_148310_siww, Sp_148460_rgzo, Sp_148690_xaog,
Sp_148730_ejqt, Sp_149180_nwmy, Sp_150020_pmzx, Sp_150410_fkag, Sp_150970_zxfo, Sp_151401z5956, Sp_151880_payx, Sp_152351z6016, Sp_152420_xept, Sp_152500_apue, Sp_152840_xuzy, Sp_152860_ayqs, Sp_152890_ppps, Sp_153420_qham, Sp_153440_kdst, Sp_153450_gmir, Sp_153640_woah, Sp_154520_ewdr, Sp_154841z6139, Sp_154841z6140, Sp_154841z6165, Sp_154860_umgt, Sp_155160_hdgf, Sp_156310_txdq, Sp_156470_anam,
Sp_157150_fwih, Sp_157940_acdw, Sp_158150_yjnh, Sp_158520_wtws, Sp_158811z6472, Sp_158811z6473, Sp_158811z6495, Sp_158900_ggmn, Sp_158910_hedq, Sp_158920_xttu, Sp_159090_ptis, Sp_159230_ojns, Sp_159250_jzne, Sp_160090_wfni, Sp_160141z6581, Sp_160721z6625, Sp_160990_pjms, Sp_161780_fmti, Sp_161930_traq, Sp_162590_hkzm, Sp_162830_hwkg, Sp_162841z6713, Sp_162921z6725, Sp_163020_ccys, Sp_163420_kfzd,
Sp_163480_qfmr, Sp_163630_qfgu, Sp_163731z6777, Sp_163740_soii, Sp_163811z6810, Sp_163930_twzn, Sp_164250_sden, Sp_164281z6867, Sp_164281z6872, Sp_164301z6962, Sp_164301z6963, Sp_164781z7003, Sp_165010_rimi, Sp_165100_wpys, Sp_165350_xffe, Sp_165580_ugqd, Sp_165690_pgjm, Sp_166330_zfme, Sp_166351z7260, Sp_166880_jkdi, Sp_166950_himc, Sp_167210_adqd, Sp_167271z7308, Sp_167820_taac, Sp_168520_yjgq,
Sp_170200_ftdh, Sp_171060_mnxd, Sp_171270_uwmf, Sp_171370_xsqw, Sp_171501z7590, Sp_171750_iiic, Sp_171811z7671, Sp_171961z7683, Sp_172700_hxfa, Sp_172890_kmpe, Sp_173440_noph, Sp_174031z7873, Sp_175200_xaoz, Sp_175420_ayyz, Sp_176320_kfpu, Sp_176630_tduo, Sp_176920_dnpr, Sp_177340_cfmo, Sp_178170_ufup, Sp_178890_rcyq, Sp_179330_dgkt, Sp_179600_ycph, Sp_179770_pfgp, Sp_180460_jfxa, Sp_180490_axtw,
Sp_180840_gmwi, Sp_181000_ysop, Sp_181260_thuw, Sp_181380_xpck, Sp_181450_mmqo, Sp_181481z8429, Sp_181820_djjj, Sp_181950_rowj, Sp_182150_dsga, Sp_183060_xuhc, Sp_183381z8700, Sp_183790_xghm, Sp_183981z8762, Sp_184300_doas, Sp_185050_wsmq, Sp_185130_ikas, Sp_185290_uxiz, Sp_185561z8991, Sp_185580_kmst, Sp_186230_irfu, Sp_186671z9081, Sp_186950_uzmo, Sp_187581z9157, Sp_187820_snmf, Sp_187900_egcp,
Sp_188511z9272, Sp_189020_mron, Sp_189030_dxuq, Sp_189921z9550, Sp_190191z9566, Sp_190210_ztyx, Sp_190351z9605, Sp_190361z9638, Sp_190580_kgfr, Sp_190720_qpsu, Sp_191970_yxkt, Sp_192080_keap, Sp_192200_mogs, Sp_192400_hkck, Sp_192461z9839, Sp_192530_afpp, Sp_192630_aiqx, Sp_192810_gzfp, Sp_192890_eidj, Sp_193690_knkr, Sp_193781z9996, Sp_193980_nfkd, Sp_194620_zfqo, Sp_194710_uzqd, Sp_195570_eajy,
Sp_195631z10254, Sp_195750_urxy, Sp_195780_zwpc, Sp_195890_gqok, Sp_196660_adwp, Sp_196710_sppa, Sp_197531z10525, Sp_197561z10572, Sp_198030_kfop, Sp_198680_iksn, Sp_198720_xhwm, Sp_198810_yxek, Sp_199430_nsgm, Sp_199581z10878, Sp_199591z10898, Sp_199660_knqf, Sp_199710_jrts, Sp_199980_uiri, Sp_200150_wmcz, Sp_200340_cswg, Sp_200491z11006, Sp_200860_nupt, Sp_201530_comt, Sp_201980_kios, Sp_202520_qxep,
Sp_202921z11346, Sp_202921z11364, Sp_202921z11389, Sp_202921z11393, Sp_202921z11434, Sp_203490_jgio, Sp_203810_aoqi, Sp_204010_xyhu, Sp_204500_qyax, Sp_204570_uige, Sp_204800_zqqw, Sp_205690_wjat, Sp_205750_rufe, Sp_205870_kpcd, Sp_205911z11983, Sp_205930_asns, Sp_207011z12132, Sp_207320_zeyo, Sp_207450_pnos, Sp_207520_khcy, Sp_207811z12268, Sp_207821z12316, Sp_207821z12317, Sp_207821z12392, Sp_207821z12407,
Sp_207981z12469, Sp_208031z12506, Sp_208031z12507, Sp_208041z12606, Sp_208041z12640, Sp_208041z12645, Sp_208041z12683, Sp_208151z12960, Sp_208201z13199, Sp_208211z13264, Sp_208211z13286, Sp_208231z13298, Sp_208231z13299, Sp_208231z13359, Sp_208231z13382, Sp_208231z13407, Sp_208231z13449, Sp_208241z13467, Sp_208241z13468, Sp_208251z13571, Sp_208251z13597, Sp_208351z13746, Sp_208351z13747, Sp_208391z13818, Sp_208391z13845,
Sp_208391z13850, Sp_208391z13851, Sp_208391z13892, Sp_208431z13921, Sp_208431z13922, Sp_208441z13963, Sp_208441z13967, Sp_208441z13975, Sp_208441z13976, Sp_208441z13978, Sp_208441z13991, Sp_208441z13994, Sp_208481z14096, Sp_208481z14104, Sp_208491z14120, Sp_208491z14121, Sp_208491z14135, Sp_208491z14162, Sp_208591z14575, Sp_208621z14630, Sp_208691z14749, Sp_208731z14807, Sp_208731z14808, Sp_208731z14814, Sp_208741z14831,
Sp_208741z14833, Sp_208761z14852, Sp_208761z14853, Sp_208771z14880, Sp_208781z14933, Sp_208801z15117, Sp_208801z15126, Sp_208801z15136, Sp_208821z15160, Sp_208821z15173, Sp_208821z15230, Sp_208951z15433, Sp_208951z15468, Sp_208971z15522, Sp_209020_wgyr, Sp_209161z15839, Sp_209231z15935, Sp_209361z16204, Sp_209490_teuu, Sp_209721z16482, Sp_210271z16870, Sp_210351z16968, Sp_210521z17123, Sp_210521z17124, Sp_210521z17128,
Sp_210721z17261, Sp_210960_gqmz, Sp_210971z17342, Sp_211361z17476, Sp_211560_eokc, Sp_211570_odnc, Sp_212020_gttj, Sp_212141z17851, Sp_212600_qzie, Sp_213140_oifa, Sp_213340_gfmm, Sp_214211z18315, Sp_214831z18440, Sp_215391z18507, Sp_215690_ridj, Sp_216421z18596, Sp_216480_akng, Sp_217000_utjp
